A KEGG organism pathway
Organism: Thioclava nitratireducens (Prokaryotes > Bacteria > Alphaproteobacteria > Thioclava)
Derived from the reference map by orthology, which does not show that the pathway is active here.

[Reaction sequence 1]
(1) L-Serine <=> O-Acetyl-L-serine. L-Serine + Acetyl-CoA <=> O-Acetyl-L-serine + CoA (R00586, EC 2.3.1.30). Catalysed by serine O-acetyltransferase: BMG03_05255, BMG03_12080.
(2) O-Acetyl-L-serine + Hydrogen sulfide => L-Cysteine. O-Acetyl-L-serine + Hydrogen sulfide <=> L-Cysteine + Acetate (R00897, EC 2.5.1.47). Catalysed by cysteine synthase: BMG03_10240, BMG03_16240.

[Reaction sequence 2 (genes listed for only part of it)]
(1) L-Aspartate => 4-Phospho-L-aspartate. ATP + L-Aspartate <=> ADP + 4-Phospho-L-aspartate (R00480, EC 2.7.2.4). Catalysed by aspartate kinase: BMG03_03745, BMG03_03820.
(2) 4-Phospho-L-aspartate => L-Aspartate 4-semialdehyde. L-Aspartate 4-semialdehyde + Orthophosphate + NADP+ <=> 4-Phospho-L-aspartate + NADPH + H+ (R02291, EC 1.2.1.11). Catalysed by aspartate-semialdehyde dehydrogenase: BMG03_14675.
(3) L-Aspartate 4-semialdehyde <=> L-Homoserine. L-Homoserine + NAD+ <=> L-Aspartate 4-semialdehyde + NADH + H+ (R01773, EC 1.1.1.3). Catalysed by homoserine dehydrogenase: BMG03_06965. Alternatively: L-Homoserine + NADP+ <=> L-Aspartate 4-semialdehyde + NADPH + H+ (R01775, EC 1.1.1.3). Catalysed by homoserine dehydrogenase: BMG03_06965.
(4) L-Homoserine <=> O-Succinyl-L-homoserine. Succinyl-CoA + L-Homoserine <=> CoA + O-Succinyl-L-homoserine (R01777, EC 2.3.1.46). Catalysed by homoserine O-succinyltransferase/O-acetyltransferase: BMG03_10095.
(5) O-Succinyl-L-homoserine => L-Cystathionine. Reaction R03260. No gene is listed for this step.
(6) From the product of step 3: L-Homoserine => O-Phospho-L-homoserine. Reaction R01771. No gene is listed for this step.
(7) O-Phospho-L-homoserine => L-Cystathionine. Reaction R13363. No gene is listed for this step.
(8) L-Cystathionine => L-Homocysteine. L-Cystathionine + H2O <=> L-Homocysteine + Ammonia + Pyruvate (R01286, EC 4.4.1.13). Catalysed by cysteine-S-conjugate beta-lyase: BMG03_00305.
(9) L-Homocysteine => L-Methionine. 5-Methyltetrahydrofolate + L-Homocysteine <=> Tetrahydrofolate + L-Methionine (R00946, EC 2.1.1.13). Catalysed by 5-methyltetrahydrofolate--homocysteine methyltransferase: BMG03_08620, BMG03_11560.

[Reaction sequence 3 (genes listed for only part of it)]
(1) L-Methionine => S-Adenosyl-L-methionine. Orthophosphate + Diphosphate + S-Adenosyl-L-methionine <=> ATP + L-Methionine + H2O (R00177, EC 2.5.1.6). Catalysed by S-adenosylmethionine synthetase: BMG03_11755.
(2) S-Adenosyl-L-methionine => S-Adenosyl-L-homocysteine. S-Adenosyl-L-methionine + DNA cytosine <=> S-Adenosyl-L-homocysteine + 5-Methylcytosine in DNA (R04858, EC 2.1.1.37). Catalysed by DNA (cytosine-5)-methyltransferase 1: BMG03_13745.
(3) S-Adenosyl-L-homocysteine => L-Homocysteine. S-Adenosyl-L-homocysteine + H2O <=> Adenosine + L-Homocysteine (R00192, EC 3.13.2.1). Catalysed by adenosylhomocysteinase: BMG03_02215.
(4) L-Serine + L-Homocysteine => L-Cystathionine. Reaction R01290. No gene is listed for this step.

[Further reactions]
  5'-Methylthioadenosine => S-Methyl-5-thio-D-ribose 1-phosphate. 5'-Methylthioadenosine + Orthophosphate <=> Adenine + S-Methyl-5-thio-D-ribose 1-phosphate (R01402, EC 2.4.2.28). Catalysed by 5'-methylthioadenosine phosphorylase: BMG03_03705; purine-nucleoside/S-methyl-5'-thioadenosine phosphorylase / adenosine deaminase: BMG03_16580.
  Methanethiol => L-Methionine. O-Acetyl-L-homoserine + Methanethiol <=> L-Methionine + Acetate (R00651, EC 2.5.1.49). Catalysed by O-acetylhomoserine (thiol)-lyase: BMG03_16500.
  L-Homocysteine => L-Methionine. Betaine + L-Homocysteine <=> N,N-Dimethylglycine + L-Methionine (R02821, EC 2.1.1.5). Catalysed by betaine-homocysteine S-methyltransferase: BMG03_09465.
  L-Homoserine => O-Acetyl-L-homoserine. Acetyl-CoA + L-Homoserine <=> CoA + O-Acetyl-L-homoserine (R01776, EC 2.3.1.31). Catalysed by homoserine O-succinyltransferase/O-acetyltransferase: BMG03_10095.
  O-Acetyl-L-homoserine => L-Homocysteine. O-Acetyl-L-homoserine + Hydrogen sulfide <=> L-Homocysteine + Acetate (R01287, EC 2.5.1.49). Catalysed by O-acetylhomoserine (thiol)-lyase: BMG03_16500.
  O-Acetyl-L-homoserine => L-Homocysteine. O-Acetyl-L-homoserine + Thiosulfate + Thioredoxin + H+ <=> L-Homocysteine + Sulfite + Thioredoxin disulfide + Acetate (R02026). Catalysed by O-acetylhomoserine (thiol)-lyase: BMG03_16500.
  2-Oxobutanoate <=> (S)-2-Aminobutanoate. (S)-2-Aminobutanoate + 2-Oxoglutarate <=> 2-Oxobutanoate + L-Glutamate (R10991, EC 2.6.1.42). Catalysed by branched-chain amino acid aminotransferase: BMG03_14560, BMG03_18195.
  (S)-2-Aminobutanoate => gamma-L-Glutamyl-L-2-aminobutyrate. ATP + L-Glutamate + (S)-2-Aminobutanoate <=> ADP + Orthophosphate + gamma-L-Glutamyl-L-2-aminobutyrate (R10993, EC 6.3.2.2). Catalysed by glutamate---cysteine ligase: BMG03_17425.
  O-Succinyl-L-homoserine => L-Homocysteine. O-Succinyl-L-homoserine + Hydrogen sulfide <=> L-Homocysteine + Succinate (R01288, EC 2.5.1.-). Catalysed by O-succinylhomoserine sulfhydrylase: BMG03_07970.
  L-Cysteine <=> Pyruvate. L-Cysteine + H2O <=> Hydrogen sulfide + Pyruvate + Ammonia (R00782, EC 4.4.1.13). Catalysed by cysteine-S-conjugate beta-lyase: BMG03_00305.
  3-Sulfino-L-alanine => 3-Sulfinylpyruvate. 3-Sulfino-L-alanine + 2-Oxoglutarate <=> 3-Sulfinylpyruvate + L-Glutamate (R02619, EC 2.6.1.1). Catalysed by aspartate aminotransferase: BMG03_14945; aspartate aminotransferase: BMG03_00240.
  Mercaptopyruvate => Pyruvate. Mercaptopyruvate + Thioredoxin <=> Hydrogen sulfide + Pyruvate + Thioredoxin disulfide (R03105, EC 2.8.1.2). Catalysed by thiosulfate/3-mercaptopyruvate sulfurtransferase: BMG03_00235, BMG03_14775.
  L-Cysteine <=> Mercaptopyruvate. L-Cysteine + 2-Oxoglutarate <=> Mercaptopyruvate + Glutamate (R00896, EC 2.6.1.1). Catalysed by aspartate aminotransferase: BMG03_14945; aspartate aminotransferase: BMG03_00240.
  L-Cysteate <=> 3-Sulfopyruvate. L-Cysteate + 2-Oxoglutarate <=> 3-Sulfopyruvate + L-Glutamate (R02433, EC 2.6.1.1). Catalysed by aspartate aminotransferase: BMG03_14945; aspartate aminotransferase: BMG03_00240.
  L-Cysteate => HSO3- + Pyruvate. L-Cysteate + H2O <=> Pyruvate + HSO3- + Ammonia (R07634, EC 4.4.1.25). Catalysed by L-cysteate sulfo-lyase: BMG03_09545.
  L-Cystine => Thiocysteine. L-Cystine + H2O <=> Pyruvate + Ammonia + Thiocysteine (R02408, EC 4.4.1.13). Catalysed by cysteine-S-conjugate beta-lyase: BMG03_00305.
  L-Serine => Dehydroalanine. L-Serine <=> Dehydroalanine + H2O (R00590, EC 4.3.1.17). Catalysed by L-serine dehydratase: BMG03_07155.
  O-Phospho-L-serine <=> 3-Phosphonooxypyruvate. O-Phospho-L-serine + 2-Oxoglutarate <=> 3-Phosphonooxypyruvate + L-Glutamate (R04173, EC 2.6.1.52). Catalysed by phosphoserine aminotransferase: BMG03_00730.
  3-Phosphonooxypyruvate <=> 3-Phospho-D-glycerate. 3-Phospho-D-glycerate + NAD+ <=> 3-Phosphonooxypyruvate + NADH + H+ (R01513, EC 1.1.1.95). Catalysed by D-3-phosphoglycerate dehydrogenase / 2-oxoglutarate reductase: BMG03_00735, BMG03_15465, BMG03_19710.
  O-Phospho-L-serine => L-Cysteine. O-Phospho-L-serine + Hydrogen sulfide <=> L-Cysteine + Orthophosphate (R07274, EC 2.5.1.47). Catalysed by cysteine synthase: BMG03_10240, BMG03_16240.
  L-Methionine S-oxide => L-Methionine. L-Methionine + Thioredoxin disulfide + H2O <=> L-Methionine S-oxide + Thioredoxin (R02025, EC 1.8.4.14). Catalysed by L-methionine (R)-S-oxide reductase: BMG03_18510.
  (2R)-3-Sulfolactate <=> 3-Sulfopyruvate. (2R)-3-Sulfolactate + NAD+ <=> 3-Sulfopyruvate + NADH + H+ (R07136, EC 1.1.1.37). Catalysed by malate dehydrogenase: BMG03_03940, BMG03_06655.
  D-Cysteate + H2O <=> Pyruvate + HSO3- + Ammonia (R13759). Catalysed by L-cysteate sulfo-lyase: BMG03_09545.

[Compounds on the reference map, across all species]
S-Adenosyl-L-methionine; S-Adenosyl-L-homocysteine; Pyruvate; L-Alanine; L-Aspartate; Glutathione; Sulfate; L-Serine; L-Methionine; Sulfite; L-Cysteine; 2-Oxobutanoate; L-Homocysteine; 5'-Methylthioadenosine; 3-Phospho-D-glycerate; L-Homoserine; Hydrogen sulfide; Methanethiol; L-Aspartate 4-semialdehyde; L-Cystine; L-Cysteate; 3-Sulfino-L-alanine; D-Cysteine; Mercaptopyruvate; O-Acetyl-L-serine; O-Phospho-L-serine; O-Acetyl-L-homoserine; O-Succinyl-L-homoserine; S-Adenosylmethioninamine; 4-Methylthio-2-oxobutanoic acid; 1-Aminocyclopropane-1-carboxylate; L-Homocystine; Thiocysteine; Dehydroalanine; L-Cystathionine; (S)-2-Aminobutanoate; L-Methionine S-oxide; 4-Phospho-L-aspartate; 5-Methylthio-D-ribose; N-Formylmethionine; 3-Phosphonooxypyruvate; S-Inosyl-L-homocysteine; S-Ribosyl-L-homocysteine; S-Methyl-5-thio-D-ribose 1-phosphate; S-Methyl-5-thio-D-ribulose 1-phosphate; Nicotianamine; Aminoacyl-L-methionine; S-Glutathionyl-L-cysteine; 3-Sulfinylpyruvate; 3-Sulfopyruvate; 3-Mercaptolactate; S-Sulfo-L-cysteine; Ethylene; 3-(Methylthio)propanoate; Sulfur dioxide; 1-Deoxy-D-xylulose 5-phosphate; HSO3-; (S)-3-Sulfolactate; (2R)-3-Sulfolactate; 1,2-Dihydroxy-5-(methylthio)pent-1-en-3-one; 2,3-Diketo-5-methylthiopentyl-1-phosphate; 2-Hydroxy-3-keto-5-methylthiopentenyl-1-phosphate; N-Acyl-L-homoserine lactone; 5'-S-Methyl-5'-thioinosine; gamma-L-Glutamyl-L-2-aminobutyrate; Ophthalmate; S-Methyl-1-thio-D-xylulose 5-phosphate

This pathway is Cysteine and methionine metabolism - Thioclava nitratireducens.
KEGG pathway thw00270
Class: Metabolism > Amino acid metabolism

Cysteine and methionine are sulfur-containing amino acids. Cysteine is synthesized from serine through different pathways in different organism groups. In bacteria and plants, cysteine is converted from serine (via acetylserine) by transfer of hydrogen sulfide. In animals, methionine-derived homocysteine is used as sulfur source and its condensation product with serine (cystathionine) is converted to cysteine. Cysteine is metabolized to pyruvate in multiple routes. Methionine is an essential amino acid, which animals cannot synthesize. In bacteria and plants, methionine is synthesized from aspartate. S-Adenosylmethionine (SAM), synthesized from methionine and ATP, is a methyl group donor in many important transfer reactions including DNA methylation for regulation of gene expression. SAM may also be used to regenerate methionine in the methionine salvage pathway.

[Modules complete in this genome]
  Cysteine biosynthesis, serine => cysteine (M00021)

[Related pathways]
  Glycolysis / Gluconeogenesis; Alanine, aspartate and glutamate metabolism; Glycine, serine and threonine metabolism; Valine, leucine and isoleucine biosynthesis; Taurine and hypotaurine metabolism; Glutathione metabolism; Pyruvate metabolism; Propanoate metabolism; Pantothenate and CoA biosynthesis; Terpenoid backbone biosynthesis; Sulfur metabolism
